# Cell cycle organisation > DNA replication > preinitiation

Organism: Oropetium thomaeum
Source: MapMan bin assignment (PLAZA 5.0)

Cell cycle organisation > DNA replication > preinitiation > origin recognition complex (6):
Ot_Chr1_g20983, Ot_Chr2_g17284, Ot_Chr3_g11570, Ot_Chr4_g00308, Ot_Chr4_g07636, Ot_Chr7_g10475

Cell cycle organisation > DNA replication > preinitiation > MCM replicative DNA helicase complex (8):
Ot_Chr10_g21868, Ot_Chr1_g04513, Ot_Chr2_g17489, Ot_Chr3_g06914, Ot_Chr3_g07202, Ot_Chr3_g25057, Ot_Chr3_gn33906, Ot_Chr5_g03288

Cell cycle organisation > DNA replication > preinitiation > helicase auxiliary factor (CDT1) (2):
Ot_Chr1_g09330, Ot_Chr1_g19149

Cell cycle organisation > DNA replication > preinitiation > helicase loading factor (CDC6) (1):
Ot_Chr3_gn34271

Cell cycle organisation > DNA replication > preinitiation > DNA topoisomerase (TOP1) (1):
Ot_Chr9_g23387

Cell cycle organisation > DNA replication > preinitiation > DNA topoisomerase (TOP2) (1):
Ot_Chr1_g19345

Cell cycle organisation > DNA replication > preinitiation > chromatin stabilizing factor (TSK) (1):
Ot_Chr1_g04420

Identifier: 13.2.1
Parent bin: Cell cycle organisation > DNA replication
Child terms with annotated genes: Cell cycle organisation > DNA replication > preinitiation > origin recognition complex (6); Cell cycle organisation > DNA replication > preinitiation > MCM replicative DNA helicase complex (8); Cell cycle organisation > DNA replication > preinitiation > helicase auxiliary factor (CDT1) (2); Cell cycle organisation > DNA replication > preinitiation > helicase loading factor (CDC6) (1); Cell cycle organisation > DNA replication > preinitiation > DNA topoisomerase (TOP1) (1); Cell cycle organisation > DNA replication > preinitiation > DNA topoisomerase (TOP2) (1); Cell cycle organisation > DNA replication > preinitiation > chromatin stabilizing factor (TSK) (1)
